# Oxidative phosphorylation - Chromobacterium vaccinii
KEGG pathway cvc00190
Organism: Chromobacterium vaccinii (Prokaryotes > Bacteria > Betaproteobacteria > Chromobacterium)
Genes are placed on KEGG's reference pathway by orthology. The organism may not use every step.
Only part of this genome's gene assignments is listed here.
Class: Metabolism > Energy metabolism

[Reactions]
Succinate + Quinone => Fumarate + Hydroquinone. Quinone + Succinate <=> Hydroquinone + Fumarate (R02164, EC 1.3.5.1). Catalysed by succinate dehydrogenase flavoprotein subunit: BKX93_18400; succinate dehydrogenase iron-sulfur subunit: BKX93_18405; succinate dehydrogenase membrane anchor subunit: BKX93_18395; succinate dehydrogenase flavoprotein subunit: BKX93_07580; succinate dehydrogenase iron-sulfur subunit: BKX93_07575; succinate dehydrogenase subunit C: BKX93_07570.
Ubiquinone + NADH + H+ => Ubiquinol + NAD+. Ubiquinone + NADH + H+ + 4 H+ <=> Ubiquinol + NAD+ + 4 H+ (R11945, EC 7.1.1.2). Catalysed by NADH-quinone oxidoreductase subunit A: BKX93_12170, BKX93_17755; NADH-quinone oxidoreductase subunit B: BKX93_04295, BKX93_17760; NADH-quinone oxidoreductase subunit C: BKX93_17765; NADH-quinone oxidoreductase subunit D: BKX93_17770; NADH-quinone oxidoreductase subunit E: BKX93_17775; NADH-quinone oxidoreductase subunit F: BKX93_17780; NADH-quinone oxidoreductase subunit G: BKX93_17785; NADH-quinone oxidoreductase subunit H: BKX93_17790; NADH-quinone oxidoreductase subunit I: BKX93_17795; NADH-quinone oxidoreductase subunit J: BKX93_17800; NADH-quinone oxidoreductase subunit K: BKX93_17805; NADH-quinone oxidoreductase subunit L: BKX93_17810; NADH-quinone oxidoreductase subunit M: BKX93_17815; NADH-quinone oxidoreductase subunit N: BKX93_17820.

[Other genes on the map]
BKX93_18965: cytochrome-c oxidase, cbb3-type subunit I [K00404; EC 7.1.1.9]
BKX93_18960: cytochrome-c oxidase, cbb3-type subunit II [K00405]
BKX93_10730: ubiquinol-cytochrome c reductase iron-sulfur subunit [K00411; EC 7.1.1.8]
BKX93_10720: cytochrome c1 [K00413]
BKX93_02185: cytochrome ubiquinol oxidase subunit I [K00425; EC 7.1.1.7]
BKX93_09060: cytochrome ubiquinol oxidase subunit I [K00425; EC 7.1.1.7]
BKX93_02180: cytochrome BD ubiquinol oxidase subunit II [K00426; EC 7.1.1.7]
BKX93_09055: cytochrome BD ubiquinol oxidase subunit II [K00426; EC 7.1.1.7]
BKX93_07510: RNA degradosome polyphosphate kinase [K00937; EC 2.7.4.1]
BKX93_07595: inorganic pyrophosphatase [K01507; EC 3.6.1.1]
BKX93_12005: F0F1 ATP synthase subunit alpha [K02111; EC 7.1.2.2, 7.2.2.1]
BKX93_11995: F0F1 ATP synthase subunit beta [K02112; EC 7.1.2.2, 7.2.2.1]
BKX93_10545: protoheme IX farnesyltransferase [K02257; EC 2.5.1.141]
BKX93_12315: protoheme IX farnesyltransferase [K02257; EC 2.5.1.141]
BKX93_12345: cytochrome c oxidase assembly protein [K02258]
BKX93_12320: heme A synthase [K02259; EC 1.17.99.9]
BKX93_12350: cytochrome c oxidase subunit I [K02274; EC 7.1.1.9]
BKX93_12355: cytochrome c oxidase subunit II [K02275; EC 7.1.1.9]
BKX93_12340: cytochrome c oxidase subunit 3 [K02276; EC 7.1.1.9]
BKX93_10565: ubiquinol oxidase subunit II [K02297; EC 7.1.1.3]
BKX93_10560: cytochrome o ubiquinol oxidase subunit I [K02298; EC 7.1.1.3]
BKX93_18010: FAD-dependent oxidoreductase [K03885; EC 1.6.5.9]
BKX93_21835: polyphosphate kinase 2 [K22468; EC 2.7.4.34]

[Modules complete in this genome]
Cytochrome c oxidase, cbb3-type (M00156)
NADH:quinone oxidoreductase, prokaryotes (M00144)
Succinate dehydrogenase, prokaryotes (M00149)
Cytochrome bc1 complex respiratory unit (M00151)
Cytochrome c oxidase, prokaryotes (M00155)
F-type ATPase, prokaryotes and chloroplasts (M00157)
